Tetracycline biosynthesis in Candidatus Kinetoplastibacterium blastocrithidii (ex Strigomonas culicis)
Subsystem of Path2Models BMID000000142631, a genome-scale metabolic model of Candidatus Kinetoplastibacterium blastocrithidii (ex Strigomonas culicis). It holds 1 reaction and 4 genes.
The model assigns no subsystems; reactions are grouped by the KEGG pathway of their KEGG reaction, so a group may be only a fragment of its pathway. Arrows are two-way because the pipeline did not curate directions.

1. Acetyl-CoA:carbon-dioxide ligase (ADP-forming) (MNXR358_i), EC 6.4.1.2
   H(+) + malonyl-CoA(5-) + ADP + phosphate <-> acetyl-CoA(4-) + ATP + bicarbonate  (intracellular)
   Genes: CKBE_00034 or CKBE_00035 or CKBE_00322 or CKBE_00585
   KEGG R00742